leukotriene biosynthesis in Chordaria linearis
Subsystem of phaeogem Chordaria linearis, a genome-scale metabolic model of Chordaria linearis. It holds 3 reactions and 3 genes.

reaction | equation | compartment | EC | gene rule | PMID
(7E,9E,11Z,14Z)-(5S,6S)-5,6-Epoxyicosa-7,9,11,14-tetraenoate | leukotriene A4 + H2O → leukotriene B4 | cytosol | - | C_linearis_contig49_11420_1 | -
(7E,9E,11Z,14Z)-(5S,6S)-5,6-Epoxyicosa-7,9,11,14- | leukotriene A4 + glutathione → leukotriene C4 | cytosol | - | C_linearis_contig54_12377_1 | -
LTD4 dipeptidase | leukotriene D4 + H2O → glycine + leukotriene E4 | cytosol | - | C_linearis_contig20_5134_1 | -